Glycine biosynthesis in Chryseobacterium scophthalmum

Class: Amino-acid biosynthesis. Proteins placed by automatic annotation (unreviewed entries).

Sub-pathway: glycine from L-serine
Step 1 of 1: glycine hydroxymethyltransferase (EC 2.1.2.1). Genes: glyA (SAMN05421769_3142, A0A1N6I8N9)
  (6R)-5,10-methylene-5,6,7,8-tetrahydrofolate + glycine + H2O = (6S)-5,6,7,8-tetrahydrofolate + L-serine [RHEA:15481]
